# Cell wall organisation > cell wall proteins > hydroxyproline-rich glycoprotein activities

Organism: Carica papaya
Source: MapMan bin assignment (PLAZA 5.0)

Cell wall organisation > cell wall proteins > hydroxyproline-rich glycoprotein activities > arabinogalactan-protein activities (32):
- Cpa.g.c32025
- Cpa.g.sc100.24
- Cpa.g.sc103.73
- Cpa.g.sc1082.3
- Cpa.g.sc12.146
- Cpa.g.sc121.25
- Cpa.g.sc1351.1
- Cpa.g.sc136.32
- Cpa.g.sc146.63
- Cpa.g.sc1500.3
- Cpa.g.sc165.4
- Cpa.g.sc171.13
- Cpa.g.sc18.139
- Cpa.g.sc187.4
- Cpa.g.sc216.12
- Cpa.g.sc216.24
- Cpa.g.sc222.22
- Cpa.g.sc23.158
- Cpa.g.sc244.12
- Cpa.g.sc3.36
- Cpa.g.sc33.120
- Cpa.g.sc34.48
- Cpa.g.sc42.23
- Cpa.g.sc42.24
- Cpa.g.sc45.61
- Cpa.g.sc5.296
- Cpa.g.sc52.55
- Cpa.g.sc58.82
- Cpa.g.sc65.111
- Cpa.g.sc65.122
- Cpa.g.sc66.89
- Cpa.g.sc987.3

Cell wall organisation > cell wall proteins > hydroxyproline-rich glycoprotein activities > proline-rich protein activities (2):
- Cpa.g.sc151.28
- Cpa.g.c34016

Cell wall organisation > cell wall proteins > hydroxyproline-rich glycoprotein activities > extensin activities (8):
Cpa.g.sc130.48, Cpa.g.sc23.120, Cpa.g.sc357.3, Cpa.g.sc62.116, Cpa.g.sc62.72, Cpa.g.sc64.63, Cpa.g.sc83.65, Cpa.g.sc90.39

Identifier: 21.4.1
Parent bin: Cell wall organisation > cell wall proteins
Child terms with annotated genes: Cell wall organisation > cell wall proteins > hydroxyproline-rich glycoprotein activities > arabinogalactan-protein activities (32); Cell wall organisation > cell wall proteins > hydroxyproline-rich glycoprotein activities > proline-rich protein activities (2); Cell wall organisation > cell wall proteins > hydroxyproline-rich glycoprotein activities > extensin activities (8)
